Pathway: Sulfur metabolism - Mycolicibacterium rhodesiae
KEGG pathway mrh00920
Organism: Mycolicibacterium rhodesiae (Prokaryotes > Bacteria > Actinomycetota > Mycolicibacterium)
Projected from a reference pathway through KEGG orthologs, so not all of it need apply to this organism.
Class: Metabolism > Energy metabolism

[Assimilatory sulfate reduction, sulfate => H2S (module M00176, complete in this genome)]
(1) Sulfate <=> Adenylyl sulfate. ATP + Sulfate <=> Diphosphate + Adenylyl sulfate (R00529, EC 2.7.7.4). Catalysed by bifunctional enzyme CysN/CysC: MycrhN_1408, MycrhN_3778; sulfate adenylyltransferase subunit 2: MycrhN_1407, MycrhN_3777.
(2) Adenylyl sulfate => 3'-Phosphoadenylyl sulfate. ATP + Adenylyl sulfate <=> ADP + 3'-Phosphoadenylyl sulfate (R00509, EC 2.7.1.25). Catalysed by bifunctional enzyme CysN/CysC: MycrhN_1408, MycrhN_3778.
(3) 3'-Phosphoadenylyl sulfate => Sulfite. Thioredoxin + 3'-Phosphoadenylyl sulfate <=> Thioredoxin disulfide + Sulfite + Adenosine 3',5'-bisphosphate (R02021, EC 1.8.4.8). Catalysed by phosphoadenosine phosphosulfate reductase: MycrhN_2888, MycrhN_4313.
(4) Sulfite <=> Hydrogen sulfide. Hydrogen sulfide + 3 NADP+ + 3 H2O <=> Sulfite + 3 NADPH + 3 H+ (R00858, EC 1.8.1.2). Catalysed by sulfite reductase (NADPH) flavoprotein alpha-component: MycrhN_5196. Alternatively: Hydrogen sulfide + 6 Oxidized ferredoxin + 3 H2O <=> Sulfite + 6 Reduced ferredoxin + 6 H+ (R00859, EC 1.8.7.1). Catalysed by sulfite reductase (ferredoxin): MycrhN_4314.

[Further reactions]
O-Acetyl-L-serine + Hydrogen sulfide => L-Cysteine. O-Acetyl-L-serine + Hydrogen sulfide <=> L-Cysteine + Acetate (R00897, EC 2.5.1.47). Catalysed by cysteine synthase: MycrhN_0561.
3'-Phosphoadenylyl sulfate => Adenylyl sulfate. 3'-Phosphoadenylyl sulfate + H2O <=> Adenylyl sulfate + Orthophosphate (R00508, EC 3.1.3.7). Catalysed by 3'(2'), 5'-bisphosphate nucleotidase: MycrhN_3779, MycrhN_5130; bifunctional oligoribonuclease and PAP phosphatase NrnA: MycrhN_5671.
O-Succinyl-L-homoserine + Hydrogen sulfide => Succinate + L-Homocysteine. O-Succinyl-L-homoserine + Hydrogen sulfide <=> L-Homocysteine + Succinate (R01288, EC 2.5.1.48, 2.5.1.-). Catalysed by cystathionine gamma-synthase: MycrhN_3518; O-succinylhomoserine sulfhydrylase: MycrhN_1298.
Hydrogen sulfide => Polysulfide. n Hydrogen sulfide + n Quinone <=> Polysulfide + n Hydroquinone (R10152, EC 1.8.5.4). Catalysed by sulfide:quinone oxidoreductase: MycrhN_0923, MycrhN_4149.
Methanethiol => Hydrogen sulfide. Methanethiol + Oxygen + H2O <=> Hydrogen sulfide + Formaldehyde + Hydrogen peroxide (R01851, EC 1.8.3.4). Catalysed by methanethiol oxidase: MycrhN_3077.
Methanethiol => Dimethyl sulfide. S-Adenosyl-L-methionine + Methanethiol <=> S-Adenosyl-L-homocysteine + Dimethyl sulfide (R11546, EC 2.1.1.334). Catalysed by methanethiol S-methyltransferase: MycrhN_0795.
Thiosulfate => Sulfite. Thiosulfate + Cyanide ion <=> Sulfite + Thiocyanate (R01931, EC 2.8.1.1). Catalysed by thiosulfate/3-mercaptopyruvate sulfurtransferase: MycrhN_0440, MycrhN_2232, MycrhN_2564, MycrhN_2815.
Sulfur => Hydrogen sulfide. Hydrogen sulfide + NAD+ <=> Sulfur + NADH + H+ (R10419, EC 1.8.1.18). Catalysed by CoA-dependent NAD(P)H sulfur oxidoreductase: MycrhN_2935.
Sulfur => Hydrogen sulfide. Hydrogen sulfide + NADP+ <=> Sulfur + NADPH + H+ (R10438, EC 1.8.1.18). Catalysed by CoA-dependent NAD(P)H sulfur oxidoreductase: MycrhN_2935.
L-Homoserine => O-Succinyl-L-homoserine. Succinyl-CoA + L-Homoserine <=> CoA + O-Succinyl-L-homoserine (R01777, EC 2.3.1.46). Catalysed by homoserine O-acetyltransferase/O-succinyltransferase: MycrhN_0520.
Alkanesulfonate => Sulfite. Alkanesulfonate + Reduced FMN + Oxygen <=> Aldehyde + FMN + Sulfite + H2O (R07210, EC 1.14.14.5). Catalysed by FMN reductase: MycrhN_3924; alkanesulfonate monooxygenase: MycrhN_4299, MycrhN_5057.
Dimethyl sulfone => Methanesulfonic acid. Dimethyl sulfone + 2 Reduced FMN + 2 Oxygen <=> Methanesulfonic acid + Formaldehyde + 2 FMN + 2 H2O (R10203, EC 1.14.14.35). Catalysed by dimethylsulfone monooxygenase: MycrhN_3319.
Methanesulfonic acid => Sulfite. Methanesulfonic acid + Reduced FMN + Oxygen <=> FMN + Sulfite + H2O + Formaldehyde (R10206, EC 1.14.14.34, 1.14.14.5). Catalysed by FMN reductase: MycrhN_3924; alkanesulfonate monooxygenase: MycrhN_4299, MycrhN_5057.

[Other genes on the map]
MycrhN_4294: sulfate/thiosulfate-binding protein [K23163]
MycrhN_4295: sulfate ABC transporter, permease protein CysT [K02046]
MycrhN_4296: sulfate ABC transporter, permease protein CysW [K02047]
MycrhN_4297: sulfate ABC transporter, ATP-binding protein [K02045; EC 7.3.2.3]
MycrhN_4304: ABC-type taurine transport system, periplasmic component [K15551]
MycrhN_4305: ABC-type nitrate/sulfonate/bicarbonate transport system, permease component [K15552]
MycrhN_4303: ABC-type nitrate/sulfonate/bicarbonate transport system, ATPase component [K10831; EC 7.6.2.7]
MycrhN_2943: ABC transporter, substrate-binding protein, aliphatic sulfonates family [K15553]
MycrhN_5058: ABC transporter, substrate-binding protein, aliphatic sulfonates family [K15553]
MycrhN_2937: ABC-type nitrate/sulfonate/bicarbonate transport system, permease component [K15554]
MycrhN_5060: ABC-type nitrate/sulfonate/bicarbonate transport system, permease component [K15554]
MycrhN_2938: ABC-type nitrate/sulfonate/bicarbonate transport system, ATPase component [K15555; EC 7.6.2.14]
MycrhN_5059: ABC-type nitrate/sulfonate/bicarbonate transport system, ATPase component [K15555; EC 7.6.2.14]

[Modules complete in this genome]
Assimilatory sulfate reduction, sulfate => H2S (M00176)
Sulfur reduction, sulfur => sulfide (M00986)
